Organism: Homo sapiens

Predicted complexes listed under this subunit:
1. AXL, [this subunit] [hu.MAP3]
2. EPHA2, [this subunit] [hu.MAP3]
3. AXL, DDR1, [this subunit] [hu.MAP3]
4. EPHA2, ACVR1, [this subunit] [hu.MAP3]
5. DLK1, [this subunit], ANKRD13C [hu.MAP2]
6. BMPR1A, [this subunit], PLEKHH3 [hu.MAP3]
7. IRS4, [this subunit], MYO3B, RAB26 [hu.MAP3]
8. ACVR2A, TGFBR2, [this subunit], LGR4 [hu.MAP]
9. ACVR2A, BMPR1A, [this subunit], LGR4 [hu.MAP]
10. DLK1, [this subunit], LAPTM4A, CALCRL, RUSF1, OSTC [hu.MAP2]
11. ACVR2A, BMPR1A, TGFBR2, [this subunit], LRP10, FMN2 [hu.MAP2]
12. TLL1, INHBB, BMP2, BMP1, [this subunit], CHRD [Compleat, NetworkBlast]
13. CSPG5, DLK1, [this subunit], LAPTM4A, MYORG, ZNF627, ANKRD13C [hu.MAP]
14. CSPG5, DLK1, [this subunit], LAPTM4A, CALCRL, ANKRD13C, RUSF1, OSTC [hu.MAP2]
15. BMPR1B, BMP2, BMP1, BMP7, BMPR1A, [this subunit], BMPR2, CHRD [Compleat, NetworkBlast]
16. BMPR1B, SMAD7, SMAD6, BMP2, BMP7, BMPR1A, [this subunit], BMPR2 [Compleat, NetworkBlast]
17. PTPRF, AXL, SLC8A1, ACVR1B, FKBP1B, ACVR1, [this subunit], KCNK18, TMEM204, PI4K2A [hu.MAP3]

Subunit: ACVR2B